Aminoacyl-tRNA synthetases in Haliovirga abyssi IC12

Genome GCF_030295325.1 (Fusobacteriota); 23 of 26 orthologous groups present.

- AlaS, Alanyl-tRNA synthetase (COG0013; EC 6.1.1.7): RDY08_RS06885 (WP_307903638.1, 865 aa)
  tRNA(Ala) + L-alanine + ATP = L-alanyl-tRNA(Ala) + AMP + diphosphate
- AsnS, Aspartyl/asparaginyl-tRNA synthetase (COG0017; EC 6.1.1.22): RDY08_RS10635 (WP_307905604.1, 458 aa)
  tRNA(Asn) + L-asparagine + ATP = L-asparaginyl-tRNA(Asn) + AMP + diphosphate + H(+)
- ArgS, Arginyl-tRNA synthetase (COG0018; EC 6.1.1.19): RDY08_RS03710 (WP_307905081.1, 544 aa)
  tRNA(Arg) + L-arginine + ATP = L-arginyl-tRNA(Arg) + AMP + diphosphate
- AspS, Aspartyl-tRNA synthetase (COG0173; EC 6.1.1.12): RDY08_RS03705 (WP_307905080.1, 591 aa)
  tRNA(Asp) + L-aspartate + ATP = L-aspartyl-tRNA(Asp) + AMP + diphosphate
- CysS, Cysteinyl-tRNA synthetase (COG0215; EC 6.1.1.16): RDY08_RS08860 (WP_307904016.1, 477 aa)
  tRNA(Cys) + L-cysteine + ATP = L-cysteinyl-tRNA(Cys) + AMP + diphosphate
- GatA, Asp-tRNAAsn/Glu-tRNAGln amidotransferase A subunit or related amidase (COG0154; EC 6.3.5.7): RDY08_RS07565 (WP_307903764.1, 485 aa)
  L-glutamyl-tRNA(Gln) + L-glutamine + ATP + H2O = L-glutaminyl-tRNA(Gln) + L-glutamate + ADP + phosphate + H(+)
- GatB, Asp-tRNAAsn/Glu-tRNAGln amidotransferase B subunit (COG0064): RDY08_RS07555 (WP_307903762.1, 480 aa)
- GatC, Asp-tRNAAsn/Glu-tRNAGln amidotransferase C subunit (COG0721): RDY08_RS07570 (WP_307903765.1, 95 aa)
- GlyS, Glycyl-tRNA synthetase beta subunit (COG0751; EC 6.1.1.14): RDY08_RS04675 (WP_307905272.1, 689 aa)
  tRNA(Gly) + glycine + ATP = glycyl-tRNA(Gly) + AMP + diphosphate
- GlyQ, Glycyl-tRNA synthetase alpha subunit (COG0752; EC 6.1.1.14): RDY08_RS04670 (WP_307905271.1, 290 aa)
  tRNA(Gly) + glycine + ATP = glycyl-tRNA(Gly) + AMP + diphosphate
- HisS, Histidyl-tRNA synthetase (COG0124; EC 6.1.1.21): RDY08_RS03700 (WP_307905440.1, 413 aa)
  tRNA(His) + L-histidine + ATP = L-histidyl-tRNA(His) + AMP + diphosphate + H(+)
- IleS, Isoleucyl-tRNA synthetase (COG0060; EC 6.1.1.5): RDY08_RS04660 (WP_307905269.1, 933 aa)
  tRNA(Ile) + L-isoleucine + ATP = L-isoleucyl-tRNA(Ile) + AMP + diphosphate
- LeuS, Leucyl-tRNA synthetase (COG0495; EC 6.1.1.4): RDY08_RS01135 (WP_307904601.1, 858 aa)
  tRNA(Leu) + L-leucine + ATP = L-leucyl-tRNA(Leu) + AMP + diphosphate
- LysU, Lysyl-tRNA synthetase (class II) (COG1190; EC 6.1.1.6): RDY08_RS05905 (WP_307903450.1, 489 aa)
  tRNA(Lys) + L-lysine + ATP = L-lysyl-tRNA(Lys) + AMP + diphosphate
- MetG, Methionyl-tRNA synthetase (COG0143; EC 6.1.1.10): RDY08_RS06345 (WP_307903537.1, 635 aa)
  tRNA(Met) + L-methionine + ATP = L-methionyl-tRNA(Met) + AMP + diphosphate
- PheS, Phenylalanyl-tRNA synthetase alpha subunit (COG0016; EC 6.1.1.20): RDY08_RS09705 (WP_307904220.1, 338 aa)
  tRNA(Phe) + L-phenylalanine + ATP = L-phenylalanyl-tRNA(Phe) + AMP + diphosphate + H(+)
- PheT, Phenylalanyl-tRNA synthetase beta subunit (COG0072; EC 6.1.1.20): RDY08_RS09700 (WP_307904219.1, 793 aa)
  tRNA(Phe) + L-phenylalanine + ATP = L-phenylalanyl-tRNA(Phe) + AMP + diphosphate + H(+)
- ProS, Prolyl-tRNA synthetase (COG0442; EC 6.1.1.15): RDY08_RS05970 (WP_307903462.1, 564 aa)
  tRNA(Pro) + L-proline + ATP = L-prolyl-tRNA(Pro) + AMP + diphosphate
- SerS, Seryl-tRNA synthetase (COG0172; EC 6.1.1.11): RDY08_RS04155 (WP_307905168.1, 422 aa)
  (1) tRNA(Ser) + L-serine + ATP = L-seryl-tRNA(Ser) + AMP + diphosphate + H(+). (2) tRNA(Sec) + L-serine + ATP = L-seryl-tRNA(Sec) + AMP + diphosphate + H(+)
- TrpS, Tryptophanyl-tRNA synthetase (COG0180; EC 6.1.1.2): RDY08_RS02265 (WP_307905435.1, 325 aa)
  tRNA(Trp) + L-tryptophan + ATP = L-tryptophyl-tRNA(Trp) + AMP + diphosphate + H(+)
- TyrS, Tyrosyl-tRNA synthetase (COG0162; EC 6.1.1.1): RDY08_RS01915 (WP_307904739.1, 405 aa)
  tRNA(Tyr) + L-tyrosine + ATP = L-tyrosyl-tRNA(Tyr) + AMP + diphosphate + H(+)
- ThrS, Threonyl-tRNA synthetase (COG0441; EC 6.1.1.3): RDY08_RS05595 (WP_307905444.1, 635 aa)
  tRNA(Thr) + L-threonine + ATP = L-threonyl-tRNA(Thr) + AMP + diphosphate + H(+)
- ValS, Valyl-tRNA synthetase (COG0525; EC 6.1.1.9): RDY08_RS02800 (WP_307904905.1, 881 aa)
  tRNA(Val) + L-valine + ATP = L-valyl-tRNA(Val) + AMP + diphosphate
Not found in this genome: GRS1 (COG0423), LysS (COG1384), SepRS (COG2024)
